# Arginine and proline metabolism - Chryseoglobus sp. 28M-23
KEGG pathway chre00330
Organism: Chryseoglobus sp. 28M-23 (Prokaryotes > Bacteria > Actinomycetota > Microcella)
Projected from a reference pathway through KEGG orthologs, so not all of it need apply to this organism.
Only part of this genome's gene assignments is listed here.
Class: Metabolism > Amino acid metabolism

[Proline biosynthesis, glutamate => proline (module M00015, complete in this genome)]
1) L-Glutamate => L-Glutamyl 5-phosphate. ATP + L-Glutamate <=> ADP + L-Glutamyl 5-phosphate (R00239, EC 2.7.2.11). Catalysed by glutamate 5-kinase: proB (IE160_08200).
2) L-Glutamyl 5-phosphate => L-Glutamate 5-semialdehyde. L-Glutamate 5-semialdehyde + Orthophosphate + NADP+ <=> L-Glutamyl 5-phosphate + NADPH + H+ (R03313, EC 1.2.1.41). Catalysed by glutamate-5-semialdehyde dehydrogenase: IE160_08195.
3) L-Glutamate 5-semialdehyde <=> (S)-1-Pyrroline-5-carboxylate. L-Glutamate 5-semialdehyde <=> (S)-1-Pyrroline-5-carboxylate + H2O (R03314). Non-enzymatic.
4) (S)-1-Pyrroline-5-carboxylate <=> L-Proline. L-Proline + NADP+ <=> (S)-1-Pyrroline-5-carboxylate + NADPH + H+ (R01251, EC 1.5.1.2). Catalysed by pyrroline-5-carboxylate reductase: IE160_00805.

[Proline degradation, proline => glutamate (module M00970, complete in this genome)]
1) L-Proline => (S)-1-Pyrroline-5-carboxylate. L-Proline + Quinone <=> (S)-1-Pyrroline-5-carboxylate + Hydroquinone (R01253, EC 1.5.5.2). Catalysed by RHH-type transcriptional regulator, proline utilization regulon repressor / proline dehydrogenase / delta 1-pyrroline-5-carboxylate dehydrogenase: IE160_00390.
2) (S)-1-Pyrroline-5-carboxylate <=> L-Glutamate 5-semialdehyde. L-Glutamate 5-semialdehyde <=> (S)-1-Pyrroline-5-carboxylate + H2O (R03314). Non-enzymatic.
3) L-Glutamate 5-semialdehyde => L-Glutamate. L-Glutamate 5-semialdehyde + NADP+ + H2O <=> L-Glutamate + NADPH + H+ (R13148, EC 1.2.1.88). Catalysed by RHH-type transcriptional regulator, proline utilization regulon repressor / proline dehydrogenase / delta 1-pyrroline-5-carboxylate dehydrogenase: IE160_00390.

[Proline metabolism (module M00972, partly present)]
1) L-Ornithine <=> L-Glutamate 5-semialdehyde. L-Ornithine + 2-Oxoglutarate <=> L-Glutamate 5-semialdehyde + L-Glutamate (R00667, EC 2.6.1.13). Catalysed by ornithine--oxo-acid transaminase: rocD (IE160_00435).
2) L-Glutamate 5-semialdehyde <=> (S)-1-Pyrroline-5-carboxylate. L-Glutamate 5-semialdehyde <=> (S)-1-Pyrroline-5-carboxylate + H2O (R03314). Non-enzymatic.
3) (S)-1-Pyrroline-5-carboxylate <=> L-Proline. L-Proline + NAD+ <=> (S)-1-Pyrroline-5-carboxylate + NADH + H+ (R01248, EC 1.5.1.2). Catalysed by pyrroline-5-carboxylate reductase: IE160_00805. Alternatively: Reaction R01251 (IE160_00805), as in step 4 of module M00015.
4) L-Proline => (S)-1-Pyrroline-5-carboxylate. Reaction R01253 (IE160_00390), as in step 1 of module M00970.

[Polyamine biosynthesis, arginine => ornithine => putrescine (module M00134, partly present)]
1) L-Arginine => L-Ornithine. L-Arginine + H2O <=> L-Ornithine + Urea (R00551, EC 3.5.3.1). Catalysed by arginase: IE160_04365. Alternatively: L-Arginine + 2 H2O <=> L-Ornithine + CO2 + 2 Ammonia (R13308, EC 3.5.3.27). Catalysed by arginine dihydrolase: IE160_00430.
2) L-Ornithine => Putrescine. Reaction R00670.

[Further reactions]
- N4-Acetylaminobutanal => 4-Acetamidobutanoate. N4-Acetylaminobutanal + NAD+ + H2O <=> 4-Acetamidobutanoate + NADH + H+ (R05050, EC 1.2.1.3). Catalysed by aldehyde dehydrogenase (NAD+): IE160_05240.
- 4-Guanidinobutanamide => 4-Guanidinobutanoate. 4-Guanidinobutanamide + H2O <=> 4-Guanidinobutanoate + Ammonia (R03180, EC 3.5.1.4). Catalysed by amidase: IE160_04345.
- Agmatine => N-Carbamoylputrescine. Agmatine + H2O <=> N-Carbamoylputrescine + Ammonia (R01416, EC 3.5.3.12). Catalysed by agmatine deiminase: IE160_02075.
- 4-Aminobutyraldehyde => 4-Aminobutanoate. 4-Aminobutyraldehyde + NADP+ + H2O <=> 4-Aminobutanoate + NADPH + H+ (R01986, EC 1.2.1.3). Catalysed by aldehyde dehydrogenase (NAD+): IE160_05240.
- 4-Aminobutyraldehyde => 4-Aminobutanoate. 4-Aminobutyraldehyde + NAD+ + H2O <=> 4-Aminobutanoate + NADH + H+ (R02549, EC 1.2.1.3). Catalysed by aldehyde dehydrogenase (NAD+): IE160_05240.
- Putrescine => N-Acetylputrescine. Acetyl-CoA + Putrescine <=> CoA + N-Acetylputrescine (R01154, EC 2.3.1.57). Catalysed by diamine N-acetyltransferase: IE160_01480.
- L-Glutamate 5-semialdehyde => L-Glutamate. L-Glutamate 5-semialdehyde + NAD+ + H2O <=> L-Glutamate + NADH + H+ (R00245, EC 1.2.1.88). Catalysed by RHH-type transcriptional regulator, proline utilization regulon repressor / proline dehydrogenase / delta 1-pyrroline-5-carboxylate dehydrogenase: IE160_00390.
- (S)-1-Pyrroline-5-carboxylate => L-Glutamate. (S)-1-Pyrroline-5-carboxylate + NAD+ + 2 H2O <=> L-Glutamate + NADH + H+ (R00707, EC 1.2.1.88). Catalysed by RHH-type transcriptional regulator, proline utilization regulon repressor / proline dehydrogenase / delta 1-pyrroline-5-carboxylate dehydrogenase: IE160_00390.
- L-1-Pyrroline-3-hydroxy-5-carboxylate => Hydroxyproline. Hydroxyproline + NAD+ <=> L-1-Pyrroline-3-hydroxy-5-carboxylate + NADH + H+ (R03291, EC 1.5.1.2). Catalysed by pyrroline-5-carboxylate reductase: IE160_00805.
- L-1-Pyrroline-3-hydroxy-5-carboxylate => Hydroxyproline. Hydroxyproline + NADP+ <=> L-1-Pyrroline-3-hydroxy-5-carboxylate + NADPH + H+ (R03293, EC 1.5.1.2). Catalysed by pyrroline-5-carboxylate reductase: IE160_00805.
- L-4-Hydroxyglutamate semialdehyde => L-erythro-4-Hydroxyglutamate. L-erythro-4-Hydroxyglutamate + NADH + H+ <=> L-4-Hydroxyglutamate semialdehyde + NAD+ + H2O (R05051, EC 1.2.1.88). Catalysed by RHH-type transcriptional regulator, proline utilization regulon repressor / proline dehydrogenase / delta 1-pyrroline-5-carboxylate dehydrogenase: IE160_00390.
- L-erythro-4-Hydroxyglutamate => (4R)-4-Hydroxy-2-oxoglutarate. L-erythro-4-Hydroxyglutamate + 2-Oxoglutarate <=> (4R)-4-Hydroxy-2-oxoglutarate + L-Glutamate (R05052, EC 2.6.1.1). Catalysed by aspartate aminotransferase: IE160_10975.
- L-1-Pyrroline-3-hydroxy-5-carboxylate => L-erythro-4-Hydroxyglutamate. L-1-Pyrroline-3-hydroxy-5-carboxylate + NAD+ + 2 H2O <=> L-erythro-4-Hydroxyglutamate + NADH + H+ (R04444, EC 1.2.1.88). Catalysed by RHH-type transcriptional regulator, proline utilization regulon repressor / proline dehydrogenase / delta 1-pyrroline-5-carboxylate dehydrogenase: IE160_00390.
- L-1-Pyrroline-3-hydroxy-5-carboxylate => L-erythro-4-Hydroxyglutamate. L-1-Pyrroline-3-hydroxy-5-carboxylate + NADP+ + 2 H2O <=> L-erythro-4-Hydroxyglutamate + NADPH + H+ (R04445, EC 1.2.1.88). Catalysed by RHH-type transcriptional regulator, proline utilization regulon repressor / proline dehydrogenase / delta 1-pyrroline-5-carboxylate dehydrogenase: IE160_00390.

[Modules complete in this genome]
- Proline biosynthesis, glutamate => proline (M00015)
- Proline degradation, proline => glutamate (M00970)
